UMP biosynthesis via salvage pathway in Blastococcus aurantiacus

Class: Pyrimidine metabolism. Proteins placed by automatic annotation (unreviewed entries).

Sub-pathway: UMP from uracil
Step 1 of 1: uracil phosphoribosyltransferase (EC 2.4.2.9). Genes: upp (SAMN05660662_2220, A0A1G7L3G7)
  UMP + diphosphate = 5-phospho-alpha-D-ribose 1-diphosphate + uracil [RHEA:13017]
